Hydrogen sulfide biosynthesis in Streptomyces lunaelactis

Class: Sulfur metabolism. Proteins placed by automatic annotation (unreviewed entries).

Sub-pathway: sulfite from sulfate
Step 2 of 3: adenylyl-sulfate kinase (EC 2.7.1.25). Genes: cysC (SLUN_31145, A0A2R4TF50)
  adenosine 5'-phosphosulfate + ATP = 3'-phosphoadenylyl sulfate + ADP + H(+) [RHEA:24152]
